EMBL GEMs Acinetobacter indicus CIP 110367: Transport
Organism: Acinetobacter indicus CIP 110367
59 reactions and 36 genes.
The model file names no subsystems; reactions are grouped by the subsystem or pathway that their identifiers have in BiGG, VMH, KEGG or MetaCyc, so a group may be only a fragment of its pathway.

reaction | equation | compartment | EC | gene rule | PMID
2 Phosphoglycolate transport inout via proton symport | H+ [extracellular space] + 2-Phosphoglycolate [extracellular space] ⇌ 2-Phosphoglycolate [cytosol] + H+ [cytosol] | several | - | - | -
6 Phospho D gluconate transport inout via proton symport | H+ [extracellular space] + 6-Phospho-D-gluconate [extracellular space] ⇌ 6-Phospho-D-gluconate [cytosol] + H+ [cytosol] | several | - | - | -
Agmatine/putrescine antiporter (periplasm) | Putrescine [cytosol] + Agmatine [periplasm] ⇌ Agmatine [cytosol] + Putrescine [periplasm] | several | - | GA693_RS05360 | -
L-arabinose transport via proton symport | L-Arabinose [extracellular space] + H+ [extracellular space] ⇌ L-Arabinose [cytosol] + H+ [cytosol] | several | - | - | -
Butanesulfonate transport via ABC system | ATP [cytosol] + H2O [cytosol] + Butanesulfonate [extracellular space] → ADP [cytosol] + H+ [cytosol] + Phosphate [cytosol] + Butanesulfonate [cytosol] | several | - | - | -
Cadminum transport out via antiport | Cadmium [cytosol] + H+ [extracellular space] + Potassium [extracellular space] → H+ [cytosol] + Potassium [cytosol] + Cadmium [extracellular space] | several | - | WP_000094607.1 | -
Citrate transport in via Mn complex | Citrate [extracellular space] + H+ [extracellular space] + Mn2+ [extracellular space] → Citrate [cytosol] + H+ [cytosol] + Mn2+ [cytosol] | several | - | - | -
Citrate transport in via Ni complex | Citrate [extracellular space] + H+ [extracellular space] + Nickel [extracellular space] → Citrate [cytosol] + H+ [cytosol] + Nickel [cytosol] | several | - | - | -
L-carnitine transport via ABC system | ATP [cytosol] + H2O [cytosol] + L-Carnitine [extracellular space] → ADP [cytosol] + L-Carnitine [cytosol] + H+ [cytosol] + Phosphate [cytosol] | several | - | - | -
Chromate transport out via proton antiport | H+ [extracellular space] + Chromate [cytosol] → H+ [cytosol] + Chromate [extracellular space] | several | - | WP_016658601.1 | -
L cystine transport via ABC system | ATP [cytosol] + H2O [cytosol] + L-Cystathionine [extracellular space] → ADP [cytosol] + L-Cystathionine [cytosol] + H+ [cytosol] + Phosphate [cytosol] | several | - | - | -
D-alanine transport via proton symport | D-Alanine [extracellular space] + H+ [extracellular space] ⇌ D-Alanine [cytosol] + H+ [cytosol] | several | - | WP_016659324.1 or WP_016659987.1 or WP_034597619.1 | -
D-serine transport via proton symport | H+ [extracellular space] + D-Serine [extracellular space] ⇌ H+ [cytosol] + D-Serine [cytosol] | several | - | WP_016659987.1 or WP_034597619.1 | -
Ethanesulfonate transport via ABC system | ATP [cytosol] + H2O [cytosol] + Ethanesulfonate [extracellular space] → ADP [cytosol] + H+ [cytosol] + Phosphate [cytosol] + Ethanesulfonate [cytosol] | several | - | - | -
Iron (II) transport via ABC system | ATP [cytosol] + H2O [cytosol] + Fe2+ [extracellular space] → ADP [cytosol] + Fe2+ [cytosol] + H+ [cytosol] + Phosphate [cytosol] | several | - | WP_016659700.1 or era | -
Ferric iron uptake, plasma membrane | Fe3+ [extracellular space] → Fe3+ [cytosol] | several | - | WP_016659483.1 | -
Fumarate reversible transport via symport | Fumarate [extracellular space] + H+ [extracellular space] ⇌ Fumarate [cytosol] + H+ [cytosol] | several | - | WP_081402525.1 | -
D galactose transport in via proton symport | D-Galactose [extracellular space] + H+ [extracellular space] → D-Galactose [cytosol] + H+ [cytosol] | several | - | - | -
D-galacturonate transport via proton symport, reversible | D-Galacturonate [extracellular space] + H+ [extracellular space] ⇌ D-Galacturonate [cytosol] + H+ [cytosol] | several | - | - | -
D-glucuronate transport via proton symport, reversible | D-Glucuronate [extracellular space] + H+ [extracellular space] ⇌ D-Glucuronate [cytosol] + H+ [cytosol] | several | - | - | -
L glutamate transport via proton symport  reversible | L-Glutamate [extracellular space] + H+ [extracellular space] ⇌ L-Glutamate [cytosol] + H+ [cytosol] | several | - | WP_016659076.1 or WP_035363412.1 | -
Na+/glutamate symport | L-Glutamate [extracellular space] + Sodium [extracellular space] → L-Glutamate [cytosol] + Sodium [cytosol] | several | - | WP_016659325.1 | -
Glycine betaine transport via proton symport, reversible | Glycine betaine [extracellular space] + H+ [extracellular space] ⇌ Glycine betaine [cytosol] + H+ [cytosol] | several | - | - | -
Hexadecanoate transport via proton symport | H+ [periplasm] + Hexadecanoate (n-C16:0) [periplasm] → H+ [cytosol] + Hexadecanoate (n-C16:0) [cytosol] | several | - | WP_004680161.1 | -
Hexanesulfonate transport via ABC system | ATP [cytosol] + H2O [cytosol] + Hexanesulfonate [extracellular space] → ADP [cytosol] + H+ [cytosol] + Phosphate [cytosol] + Hexanesulfonate [cytosol] | several | - | - | -
L histidine reversible transport via proton symport | H+ [extracellular space] + L-Histidine [extracellular space] ⇌ H+ [cytosol] + L-Histidine [cytosol] | several | - | GA693_RS07455 or GA693_RS05360 | -
Indoleacetaldehyde transport  extracellular | Indole 3 acetaldehyde [cytosol] ⇌ Indole 3 acetaldehyde [extracellular space] | several | - | - | -
L isoleucine reversible transport via proton symport | H+ [extracellular space] + L-Isoleucine [extracellular space] ⇌ H+ [cytosol] + L-Isoleucine [cytosol] | several | - | WP_016658208.1 | -
Isethionate transport via ABC system | ATP [cytosol] + H2O [cytosol] + Isethionate [extracellular space] → ADP [cytosol] + H+ [cytosol] + Phosphate [cytosol] + Isethionate [cytosol] | several | - | - | -
L leucine reversible transport via proton symport | H+ [extracellular space] + L-Leucine [extracellular space] ⇌ H+ [cytosol] + L-Leucine [cytosol] | several | - | WP_016658208.1 | -
L-leucine transport in via sodium symport | L-Leucine [periplasm] + Sodium [periplasm] ⇌ L-Leucine [cytosol] + Sodium [cytosol] | several | - | WP_016658208.1 | -
L lysine transport out via proton antiport reversible | L-Lysine [cytosol] + H+ [extracellular space] → H+ [cytosol] + L-Lysine [extracellular space] | several | - | GA693_RS02450 | -
L malate reversible transport via proton symport | H+ [extracellular space] + L-Malate [extracellular space] ⇌ H+ [cytosol] + L-Malate [cytosol] | several | - | WP_081402525.1 | -
MAN1P transport inout via proton symport | H+ [extracellular space] + D-Mannose 1-phosphate [extracellular space] ⇌ H+ [cytosol] + D-Mannose 1-phosphate [cytosol] | several | - | - | -
MAN6P transport inout via proton symport | H+ [extracellular space] + D-Mannose 6-phosphate [extracellular space] ⇌ H+ [cytosol] + D-Mannose 6-phosphate [cytosol] | several | - | - | -
L-methionine transport via ABC system | ATP [cytosol] + H2O [cytosol] + L-Methionine [extracellular space] → ADP [cytosol] + H+ [cytosol] + L-Methionine [cytosol] + Phosphate [cytosol] | several | - | GA693_RS06480 and WP_005178793.1 and WP_016659109.1 | -
Magnesium transport in/out via permease (no H+) | Magnesium [extracellular space] → Magnesium [cytosol] | several | - | WP_016659639.1 | -
Sodium proton antiporter (H:NA is 2) | Sodium [cytosol] + 2 H+ [extracellular space] → 2 H+ [cytosol] + Sodium [extracellular space] | several | - | WP_016659676.1 | -
Octadecanoate transport via proton symport | H+ [periplasm] + Octadecanoate (n-C18:0) [periplasm] → H+ [cytosol] + Octadecanoate (n-C18:0) [cytosol] | several | - | WP_016659505.1 | -
Octadecenoate transport via proton symport | H+ [periplasm] + Octadecenoate (n-C18:1) [periplasm] → H+ [cytosol] + Octadecenoate (n-C18:1) [cytosol] | several | - | WP_016659505.1 | -
L phenylalanine reversible transport via proton symport | H+ [extracellular space] + L-Phenylalanine [extracellular space] ⇌ H+ [cytosol] + L-Phenylalanine [cytosol] | several | - | GA693_RS05360 | -
Phosphate transport via ABC system | ATP [cytosol] + H2O [cytosol] + Phosphate [extracellular space] → ADP [cytosol] + H+ [cytosol] + 2 Phosphate [cytosol] | several | 3.6.3.27 | pstB or (GA693_RS02935 and pstC and pstB and WP_016660054.1) | -
Phosphate transport in/out via three Na+ symporter | 3 Sodium [extracellular space] + Phosphate [extracellular space] → 3 Sodium [cytosol] + Phosphate [cytosol] | several | - | WP_016658050.1 | -
QUINtex | Quinate [extracellular space] ⇌ Quinate [periplasm] | several | - | - | -
SKMt2 | H+ [extracellular space] + Shikimate [extracellular space] ⇌ H+ [cytosol] + Shikimate [cytosol] | several | - | WP_016659805.1 | -
Sulfate transport in via proton symport | H+ [extracellular space] + Sulfate [extracellular space] → H+ [cytosol] + Sulfate [cytosol] | several | - | GA693_RS03330 or WP_016658091.1 | -
Sulfur diffusion | Sulfur [extracellular space] ⇌ Sulfur [cytosol] | several | - | none (spontaneous) | -
Sulfoacetate transport via ABC system | ATP [cytosol] + H2O [cytosol] + Sulfoacetate [extracellular space] → ADP [cytosol] + H+ [cytosol] + Phosphate [cytosol] + Sulfoacetate [cytosol] | several | - | - | -
Sulfate transport via ABC system | ATP [cytosol] + H2O [cytosol] + Sulfate [extracellular space] → ADP [cytosol] + H+ [cytosol] + Phosphate [cytosol] + Sulfate [cytosol] | several | 3.6.3.25 | WP_016658091.1 | -
L tryptophan reversible transport via proton symport | H+ [extracellular space] + L-Tryptophan [extracellular space] ⇌ H+ [cytosol] + L-Tryptophan [cytosol] | several | - | GA693_RS05360 | -
Thiosulfate transport via ABC system | ATP [cytosol] + H2O [cytosol] + Thiosulfate [extracellular space] → ADP [cytosol] + H+ [cytosol] + Phosphate [cytosol] + Thiosulfate [cytosol] | several | 3.6.3.25 | WP_016658091.1 | -
L tyrosine reversible transport via proton symport | H+ [extracellular space] + L-Tyrosine [extracellular space] ⇌ H+ [cytosol] + L-Tyrosine [cytosol] | several | - | GA693_RS05360 | -
Uracil transport in via proton symport | H+ [extracellular space] + Uracil [extracellular space] → H+ [cytosol] + Uracil [cytosol] | several | - | WP_016658899.1 | -
Urate permease | H+ [extracellular space] + Urate [extracellular space] ⇌ H+ [cytosol] + Urate [cytosol] | several | - | WP_016659667.1 | -
L valine reversible transport via proton symport | H+ [extracellular space] + L-Valine [extracellular space] ⇌ H+ [cytosol] + L-Valine [cytosol] | several | - | WP_016658208.1 | -
Xanthine transport in via proton symport | H+ [extracellular space] + Xanthine [extracellular space] → H+ [cytosol] + Xanthine [cytosol] | several | - | WP_016659667.1 or WP_016659820.1 | -
Zinc transport out via antiport | Zinc [cytosol] + H+ [extracellular space] + Potassium [extracellular space] → H+ [cytosol] + Potassium [cytosol] + Zinc [extracellular space] | several | - | WP_000094607.1 | -
Copper transport via ABC system | ATP [cytosol] + H2O [cytosol] + Cu2+ [extracellular space] → ADP [cytosol] + Cu2+ [cytosol] + H+ [cytosol] + Phosphate [cytosol] | several | 3.6.3.4 | - | -
Copper export via ATPase | ATP [cytosol] + Cu2+ [cytosol] + H2O [cytosol] → ADP [cytosol] + H+ [cytosol] + Phosphate [cytosol] + Cu2+ [extracellular space] | several | 3.6.3.4 | WP_000536249.1 or WP_005179175.1 | -

Genes: GA693_RS05360, WP_000094607.1, WP_016658601.1, WP_000536249.1, WP_005179175.1, WP_016659324.1, WP_016659987.1, WP_034597619.1, WP_016659700.1, era, WP_016659483.1, WP_081402525.1, WP_016659076.1, WP_035363412.1, WP_016659325.1, WP_004680161.1, GA693_RS07455, WP_016658208.1, GA693_RS02450, GA693_RS06480, WP_005178793.1, WP_016659109.1, WP_016659639.1, WP_016659676.1, WP_016659505.1, pstB, GA693_RS02935, pstC, WP_016660054.1, WP_016658050.1, WP_016659805.1, GA693_RS03330, WP_016658091.1, WP_016658899.1, WP_016659667.1, WP_016659820.1